Organism: Pedobacter polaris. Proteins placed by automatic annotation (unreviewed entries).

Other members. Genes: nirB (FA048_06840, A0A4V5P1E4)

Pathway: nitrate reduction (assimilation) (nitrogen metabolism) in Pedobacter polaris.
